L-proline biosynthesis in Flavobacterium araucananum

Class: Amino-acid biosynthesis. Proteins placed by automatic annotation (unreviewed entries).

Sub-pathway: L-glutamate 5-semialdehyde from L-glutamate
Step 1 of 2: glutamate 5-kinase (EC 2.7.2.11). Genes: proB (B0A64_21980, A0A227NPA0)
  L-glutamate + ATP = L-glutamyl 5-phosphate + ADP [RHEA:14877]
Step 2 of 2: glutamate-5-semialdehyde dehydrogenase (EC 1.2.1.41). Genes: proA (B0A64_21985, A0A227NQH3)
  L-glutamate 5-semialdehyde + phosphate + NADP(+) = L-glutamyl 5-phosphate + NADPH + H(+) [RHEA:19541]

Sub-pathway: L-proline from L-glutamate 5-semialdehyde
Step 1 of 1: pyrroline-5-carboxylate reductase (EC 1.5.1.2). Genes: proC (B0A64_12395, A0A227P8Z9)
  L-proline + NAD(+) = (S)-1-pyrroline-5-carboxylate + NADH + 2 H(+) [RHEA:14105]
  L-proline + NADP(+) = (S)-1-pyrroline-5-carboxylate + NADPH + 2 H(+) [RHEA:14109]

Not placed at a step:
Other members. Genes: B0A64_18745 (A0A227NZE9)
